A KEGG organism pathway
Organism: Thermoanaerobacterium thermosaccharolyticum DSM 571 (Prokaryotes > Bacteria > Clostridia > Thermoanaerobacterium)
Projected from a reference pathway through KEGG orthologs, so not all of it need apply to this organism.

[Reactions]
Acetoacetyl-CoA => Acetyl-CoA. 2 Acetyl-CoA <=> CoA + Acetoacetyl-CoA (R00238, EC 2.3.1.9). Catalysed by acetyl-CoA C-acetyltransferase: Tthe_1656.
Enzyme N6-(dihydrolipoyl)lysine => Enzyme N6-(lipoyl)lysine. Enzyme N6-(dihydrolipoyl)lysine + NAD+ <=> Enzyme N6-(lipoyl)lysine + NADH + H+ (R07618, EC 1.8.1.4). Catalysed by dihydrolipoyl dehydrogenase: Tthe_1955.
Cadaverine => 5-Aminopentanal. Cadaverine + 2-Oxoglutarate <=> 5-Aminopentanal + L-Glutamate (R12214, EC 2.6.1.82). Catalysed by putrescine aminotransferase: Tthe_0388.

[Compounds on the reference map, across all species]
Acetyl-CoA; 2-Oxoglutarate; Glycine; Succinate; L-Lysine; Thiamin diphosphate; Butanoyl-CoA; Acetoacetate; 2-Oxoadipate; Acetoacetyl-CoA; L-Pipecolate; 5-Aminopentanoate; N6-(L-1,3-Dicarboxypropyl)-L-lysine; (S)-2,3,4,5-Tetrahydropyridine-2-carboxylate; Carnitine; Glutarate; Glutaryl-CoA; D-Lysine; Crotonoyl-CoA; L-2-Aminoadipate; 5-Aminopentanamide; (R)-2-Hydroxyglutarate; (3S)-3,6-Diaminohexanoate; (S)-3-Hydroxybutanoyl-CoA; 4-Trimethylammoniobutanal; 4-Trimethylammoniobutanoate; (3S,5S)-3,5-Diaminohexanoate; Procollagen 5-hydroxy-L-lysine; (3S)-3-Hydroxy-N6,N6,N6-trimethyl-L-lysine; Cadaverine; Protein lysine; N6-Acetyl-L-lysine; 5-Acetamidopentanoate; (S)-2-Hydroxyglutarate; 6-Amino-2-oxohexanoate; 5-Oxopentanoate; 5-Phosphooxy-L-lysine; (S)-5-Amino-3-oxohexanoic acid; N6,N6,N6-Trimethyl-L-lysine; D-Lysopine; L-2-Aminoadipate 6-semialdehyde; Delta1-Piperideine-2-carboxylate; 5-(D-Galactosyloxy)-L-lysine-procollagen; (2R,5S)-2,5-Diaminohexanoate; L-3-Aminobutyryl-CoA; Protein N6-methyl-L-lysine; Protein N6,N6-dimethyl-L-lysine; Protein N6,N6,N6-trimethyl-L-lysine; 6-Acetamido-2-oxohexanoate; 2-Amino-5-oxohexanoate; [Dihydrolipoyllysine-residue succinyltransferase] S-glutaryldihydrolipoyllysine; 5-Aminopentanal; Enzyme N6-(lipoyl)lysine; Enzyme N6-(dihydrolipoyl)lysine; L-Hydroxylysine; 4-Carboxy-1-hydroxybutyryl-ThPP

This pathway is Lysine degradation - Thermoanaerobacterium thermosaccharolyticum DSM 571.
KEGG pathway ttm00310
Class: Metabolism > Amino acid metabolism

[Related pathways]
Citrate cycle (TCA cycle); Lysine biosynthesis; Penicillin and cephalosporin biosynthesis; Biotin metabolism
